A KEGG organism pathway
Organism: Camelus ferus (Wild Bactrian camel) (Eukaryotes > Animals > Mammals > Artiodactyla)
The steps and any description are KEGG's general ones. This genome's genes are matched to them by orthology.

Interactions and regulation (reference wiring, genes placed by orthology):
- Key: -> activation, -| inhibition, => induced expression, =| repressed expression, --- binding, -+- dissociation, ..> indirect effect, -/- lost interaction, ... state change.
- HIF1A => CD274
- EGF -> EGFR
- EGFR -> HRAS/KRAS/NRAS; PIK3CD group (PIK3CD, PIK3CB, PIK3CA, PIK3R2, PIK3R1, 102505690 [PIK3R1_2_3])
- PIK3CD group -> Phosphatidylinositol-3,4,5-trisphosphate
- Phosphatidylinositol-3,4,5-trisphosphate -> AKT2 group (AKT2, AKT3, AKT1, 102519101 [AKT])
- AKT2 group -> CHUK/IKBKB/IKBKG (phosphorylation)
- AKT2 group -> MTOR (indirect effect)
- MTOR -> RPS6KB1/RPS6KB2 (phosphorylation)
- CHUK/IKBKB/IKBKG phosphorylates NFKBIB/NFKBIA/NFKBIE
- NFKBIB/NFKBIA/NFKBIE -+- NFKB1/RELA
- NFKB1/RELA => CD274
- HRAS/KRAS/NRAS -> RAF1
- RAF1 -> MAP2K1/MAP2K2 (phosphorylation)
- MAP2K1/MAP2K2 -> MAPK1/MAPK3 (phosphorylation)
- MAPK1/MAPK3 -> FOS/JUN
- FOS/JUN => CD274
- EML4/ALK -> HRAS/KRAS/NRAS; PIK3CD group
- PTEN -/- Phosphatidylinositol-3,4,5-trisphosphate
- IFNG -> IFNGR1/IFNGR2
- IFNGR1/IFNGR2 -> HRAS/KRAS/NRAS; PIK3CD group; JAK1/JAK2
- JAK1/JAK2 -> STAT1/STAT3 (phosphorylation)
- STAT1/STAT3 => CD274
- TLR2/TLR4/102514058 [TLR9] -> the complex of MYD88 + TIRAP; the complex of TICAM1 + TICAM2
- the complex of MYD88 + TIRAP -> TRAF6 (indirect effect)
- TRAF6 -> MAP2K1/MAP2K2 (indirect effect)
- MAPK1/MAPK3 -> NFATC1/NFATC2/NFATC3
- NFATC1/NFATC2/NFATC3 => CD274
- the complex of TICAM1 + TICAM2 -> CHUK/IKBKB/IKBKG (indirect effect)
- NFKB1/RELA -+- NFKBIB/NFKBIA/NFKBIE
- CD274 -> PDCD1
- PDCD1 --- PTPN6/PTPN11/102505930 [PTPN11]
- PTPN6/PTPN11/102505930 [PTPN11] => BATF3/BATF/BATF2 (indirect effect)
- PTPN6/PTPN11/102505930 [PTPN11] -| CSNK2A2/CSNK2A1/CSNK2B (indirect effect)
- PTPN6/PTPN11/102505930 [PTPN11] -| PRKCQ
- PTPN6/PTPN11/102505930 [PTPN11] -| PIK3CD group; 102509559 [ZAP70]; MAPK1/MAPK3 (dephosphorylation)
- CSNK2A2/CSNK2A1/CSNK2B -| PTEN
- PTEN -| Phosphatidylinositol-3,4,5-trisphosphate (dephosphorylation)
- 102509559 [ZAP70] -> LAT (phosphorylation)
- LAT --- PLCG1
- PLCG1 -> D-myo-Inositol 1,4,5-trisphosphate; Diacylglycerol
- Diacylglycerol -> RASGRP1
- RASGRP1 -> HRAS/KRAS/NRAS
- MAPK1/MAPK3 -> FOS/JUN (phosphorylation)
- AKT2 group -> JUN
- JUN -> FOS/JUN
- PRKCQ -> NFKB1/RELA
- CD4 --- LCK
- LCK -> 102509559 [ZAP70] (phosphorylation)
- the complex of 102514844 [TRAV] + CD247 -> PIK3CD group (indirect effect)
- the complex of 102514844 [TRAV] + CD247 -> MAP3K3
- MAP3K3 -> MAP2K3; MAP2K6 (phosphorylation)
- MAP2K6 -> MAPK14 group (MAPK14, MAPK13, MAPK12, MAPK11) (phosphorylation)
- MAP2K3 -> MAPK14 group (phosphorylation)
- Calcium cation -> PPP3CA group (PPP3CA, PPP3CB, PPP3CC, PPP3R2, PPP3R1); RASGRP1
- PPP3CA group -> NFATC2/NFATC1/NFATC3 (dephosphorylation)
- CD28 -> PIK3CD group; PRKCQ

Genes:
- PIK3CD (102518643): LOW QUALITY PROTEIN: phosphatidylinositol 4,5-bisphosphate 3-kinase catalytic subunit delta isoform [K00922; EC 2.7.1.153]
- PIK3CB (102519994): phosphatidylinositol 4,5-bisphosphate 3-kinase catalytic subunit beta isoform [K00922; EC 2.7.1.153]
- PIK3CA (102523502): phosphatidylinositol 4,5-bisphosphate 3-kinase catalytic subunit alpha isoform [K00922; EC 2.7.1.153]
- PTEN (102515104): phosphatidylinositol 3,4,5-trisphosphate 3-phosphatase and dual-specificity protein phosphatase PTEN [K01110; EC 3.1.3.16, 3.1.3.48, 3.1.3.67]
- PLCG1 (102524452): 1-phosphatidylinositol 4,5-bisphosphate phosphodiesterase gamma-1 isoform X1 [K01116; EC 3.1.4.11]
- NFKB1 (102505905): nuclear factor NF-kappa-B p105 subunit isoform X1 [K02580]
- NFKBIB (102520899): NF-kappa-B inhibitor beta [K02581]
- 102505690: phosphoinositide-3-kinase regulatory subunit alpha/beta/delta [K02649]
- PIK3R2 (102513205): phosphatidylinositol 3-kinase regulatory subunit beta isoform X1 [K02649]
- PIK3R1 (102520923): phosphatidylinositol 3-kinase regulatory subunit alpha isoform X2 [K02649]
- HRAS (102524334): GTPase HRas isoform X1 [K02833]
- CSNK2A2 (102507420): casein kinase II subunit alpha' isoform X1 [K03097; EC 2.7.11.1]
- CSNK2A1 (102513219): LOW QUALITY PROTEIN: casein kinase II subunit alpha [K03097; EC 2.7.11.1]
- CSNK2B (102513954): casein kinase II subunit beta [K03115]
- TRAF6 (102520181): TNF receptor-associated factor 6 [K03175; EC 2.3.2.27]
- PPP3CA (102505131): serine/threonine-protein phosphatase 2B catalytic subunit alpha isoform isoform X1 [K04348; EC 3.1.3.16]
- PPP3CB (102513924): serine/threonine-protein phosphatase 2B catalytic subunit beta isoform isoform X1 [K04348; EC 3.1.3.16]
- PPP3CC (102515660): serine/threonine-protein phosphatase 2B catalytic subunit gamma isoform isoform X1 [K04348; EC 3.1.3.16]
- RASGRP1 (102511050): RAS guanyl-releasing protein 1 isoform X1 [K04350]
- EGF (102523769): pro-epidermal growth factor isoform X1 [K04357]
- EGFR (102504272): LOW QUALITY PROTEIN: epidermal growth factor receptor [K04361; EC 2.7.10.1]
- RAF1 (102517521): RAF proto-oncogene serine/threonine-protein kinase isoform X1 [K04366; EC 2.7.11.1]
- MAP2K1 (102515937): dual specificity mitogen-activated protein kinase kinase 1 [K04368; EC 2.7.12.2]
- MAP2K2 (102511209): dual specificity mitogen-activated protein kinase kinase 2 isoform X1 [K04369; EC 2.7.12.2]
- MAPK1 (102517586): mitogen-activated protein kinase 1 [K04371; EC 2.7.11.24]
- MAPK3 (102521659): mitogen-activated protein kinase 3 [K04371; EC 2.7.11.24]
- FOS (102519397): proto-oncogene c-Fos [K04379]
- MAP3K3 (102505759): mitogen-activated protein kinase kinase kinase 3 isoform X1 [K04421; EC 2.7.11.25]
- MAP2K3 (102523780): dual specificity mitogen-activated protein kinase kinase 3 isoform X1 [K04432; EC 2.7.12.2]
- MAP2K6 (102519784): dual specificity mitogen-activated protein kinase kinase 6 [K04433; EC 2.7.12.2]
- MAPK14 (102511078): mitogen-activated protein kinase 14 isoform X1 [K04441; EC 2.7.11.24]
- MAPK13 (102511298): mitogen-activated protein kinase 13 isoform X1 [K04441; EC 2.7.11.24]
- MAPK12 (102516847): mitogen-activated protein kinase 12 isoform X1 [K04441; EC 2.7.11.24]
- MAPK11 (102519781): mitogen-activated protein kinase 11 [K04441; EC 2.7.11.24]
- NFATC1 (102523589): nuclear factor of activated T-cells, cytoplasmic 1 isoform X1 [K04446]
- JAK2 (102520220): LOW QUALITY PROTEIN: tyrosine-protein kinase JAK2 [K04447; EC 2.7.10.2]
- JUN (102516943): transcription factor AP-1 [K04448]
- AKT2 (102503460): RAC-beta serine/threonine-protein kinase isoform X1 [K04456; EC 2.7.11.1]
- AKT3 (102515350): RAC-gamma serine/threonine-protein kinase isoform X1 [K04456; EC 2.7.11.1]
- 102519101: RAC-gamma serine\/threonine-protein kinase-like [K04456; EC 2.7.11.1]
- AKT1 (106729149): LOW QUALITY PROTEIN: RAC-alpha serine/threonine-protein kinase [K04456; EC 2.7.11.1]
- CHUK (102503497): inhibitor of nuclear factor kappa-B kinase subunit alpha isoform X1 [K04467; EC 2.7.11.10]
- IFNG (102504614): interferon gamma [K04687]
- RPS6KB1 (102511731): ribosomal protein S6 kinase beta-1 isoform X1 [K04688; EC 2.7.11.1]
- RPS6KB2 (102518322): LOW QUALITY PROTEIN: ribosomal protein S6 kinase beta-2 [K04688; EC 2.7.11.1]
- STAT3 (102520228): signal transducer and activator of transcription 3 isoform X4 [K04692]
- MYD88 (102506575): myeloid differentiation primary response protein MyD88 isoform X1 [K04729]
- NFKBIA (102519409): NF-kappa-B inhibitor alpha [K04734]
- RELA (102506204): transcription factor p65 isoform X1 [K04735]
- ALK (102504436): LOW QUALITY PROTEIN: ALK tyrosine kinase receptor [K05119; EC 2.7.10.1]
- IFNGR1 (102522759): interferon gamma receptor 1 isoform X1 [K05132]
- IFNGR2 (102523264): interferon gamma receptor 2 isoform X1 [K05133]
- TIRAP (102524429): toll-interleukin 1 receptor (TIR) domain-containing adaptor protein [K05403]
- TICAM2 (106730782): TRIF-related adaptor molecule [K05409]
- PTPN6 (102513195): tyrosine-protein phosphatase non-receptor type 6 isoform X1 [K05697; EC 3.1.3.48]
- TICAM1 (102522409): TIR domain-containing adapter molecule 1 [K05842]
- LCK (102507741): tyrosine-protein kinase Lck isoform X1 [K05856; EC 2.7.10.2]
- NFKBIE (102517324): NF-kappa-B inhibitor epsilon [K05872]
- PPP3R2 (106729683): calcineurin subunit B type 2 [K06268]
- PPP3R1 (116669020): calcineurin subunit B type 1 [K06268]
- CD3D (102505672): T-cell surface glycoprotein CD3 delta chain [K06450]
- CD3E (102518964): T-cell surface glycoprotein CD3 epsilon chain [K06451]
- CD3G (102518706): T-cell surface glycoprotein CD3 gamma chain isoform X1 [K06452]
- CD247 (102508673): T-cell surface glycoprotein CD3 zeta chain isoform X1 [K06453]
- CD4 (102506854): T-cell surface glycoprotein CD4 [K06454]
- CD28 (102507848): T-cell-specific surface glycoprotein CD28 [K06470]
- PDCD1 (102518269): programmed cell death protein 1 isoform X3 [K06744]
- CD274 (102522327): programmed cell death 1 ligand 1 isoform X1 [K06745]
- MTOR (102510836): serine/threonine-protein kinase mTOR isoform X1 [K07203; EC 2.7.11.1]
- IKBKB (102508142): inhibitor of nuclear factor kappa-B kinase subunit beta [K07209; EC 2.7.11.10]
- IKBKG (102519782): NF-kappa-B essential modulator isoform X1 [K07210]
- 102505930: tyrosine-protein phosphatase non-receptor type 11-like isoform X1 [K07293; EC 3.1.3.48]
- PTPN11 (102523889): tyrosine-protein phosphatase non-receptor type 11 isoform X1 [K07293; EC 3.1.3.48]
- 102509559: tyrosine-protein kinase ZAP-70 isoform X1 [K07360; EC 2.7.10.2]
- LAT (102510688): linker for activation of T-cells family member 1 isoform X2 [K07362]
- KRAS (102516372): GTPase KRas isoform X1 [K07827]
- NRAS (102509562): GTPase NRas [K07828]
- HIF1A (102514077): hypoxia-inducible factor 1-alpha isoform X1 [K08268]
- BATF3 (102509473): ATF-like basic leucine zipper transcriptional factor [K09034]
- BATF (102518927): ATF-like basic leucine zipper transcriptional factor [K09034]
- BATF2 (102520581): ATF-like basic leucine zipper transcriptional factor [K09034]
- TLR2 (102523960): toll-like receptor 2 isoform X1 [K10159]
- TLR4 (102522349): toll-like receptor 4 isoform X1 [K10160]
- 102514058: toll-like receptor 9 isoform X3 [K10161]
- 102514844: T cell receptor alpha chain V region [K10784]
- JAK1 (102519873): tyrosine-protein kinase JAK1 [K11217; EC 2.7.10.2]
- STAT1 (102509999): signal transducer and activator of transcription 1-alpha/beta isoform X4 [K11220]
- EML4 (102507317): echinoderm microtubule-associated protein-like 4 isoform X2 [K15420]
- NFATC2 (102521501): nuclear factor of activated T-cells, cytoplasmic 2 isoform X1 [K17332]
- NFATC3 (102514634): nuclear factor of activated T-cells, cytoplasmic 3 isoform X1 [K17333]
- PRKCQ (102517668): protein kinase C theta type isoform X1 [K18052; EC 2.7.11.13]

The pathway described above: PD-L1 expression and PD-1 checkpoint pathway in cancer - Camelus ferus (Wild Bactrian camel)
KEGG pathway cfr05235
Class: Human Diseases > Cancer: overview

Programmed cell death 1 (PD1) and its ligand (PDL1) are key regulatory physiological immune checkpoints that maintain self-tolerance in the organism by regulating the degree of activation of T and B  cells amongst other immune cell types. In solid tumors, the PD-1/PD-L1 inhibitory pathway can be (mis-)used to silence the immune system by increasing the expression of PD-L1 on the tumor cell surface. Up-regulation of PD-L1 is caused by activation of pro-survival pathways MAPK and PI3K/Akt as well as transcriptional factors HIF-1, STAT3 and NF-kappa B. The MAPK and PI3K signalling pathways are activated by gene mutations and growth factors. PD-L1 on tumor cells may then engage the PD-1 receptors resulting in suppression of T-cell mediated immune response. Therapeutic antibodies blocking the PD-1/PD-L1 pathway by targeting PD-L1 or PD-1 are highly effective in rescuing T cell anti-tumor effector functions.
